Pathway: Sphingolipid metabolism - Dasypus novemcinctus (nine-banded armadillo)
KEGG pathway dnm00600
Organism: Dasypus novemcinctus (nine-banded armadillo) (Eukaryotes > Animals > Mammals > other Eutheria)
Genes are placed on KEGG's reference pathway by orthology. The organism may not use every step.
Class: Metabolism > Lipid metabolism

[Sphingosine biosynthesis (module M00099, complete in this genome)]
(1) Palmitoyl-CoA => 3-Dehydrosphinganine. Palmitoyl-CoA + L-Serine <=> 3-Dehydrosphinganine + CoA + CO2 (R01281, EC 2.3.1.50). Catalysed by serine palmitoyltransferase: SPTLC2 (101411264), SPTLC3 (101419625), 101421072, SPTLC1 (101426816).
(2) 3-Dehydrosphinganine => Sphinganine. Reaction R02978. No gene is listed for this step.
(3) Sphinganine => Dihydroceramide. Acyl-CoA + Sphinganine <=> CoA + Dihydroceramide (R06517, EC 2.3.1.291, 2.3.1.297, 2.3.1.298). Catalysed by sphingoid base N-palmitoyltransferase: CERS5 (101413515), CERS6 (101434663); very-long-chain ceramide synthase: CERS4 (101429445), CERS2 (101440099); very-long-chain ceramide synthase / ultra-long-chain ceramide synthase: CERS3 (101414521).
(4) Dihydroceramide => N-Acylsphingosine. Dihydroceramide + 2 Ferrocytochrome b5 + Oxygen + 2 H+ <=> N-Acylsphingosine + 2 Ferricytochrome b5 + 2 H2O (R06519, EC 1.14.19.17). Catalysed by sphingolipid 4-desaturase/C4-monooxygenase: DEGS1 (101420853), DEGS2 (101423036).
(5) N-Acylsphingosine => Sphingosine. N-Acylsphingosine + H2O <=> Fatty acid + Sphingosine (R01494, EC 3.5.1.23). Catalysed by alkaline ceramidase: 101415864, ACER1 (101436229), ACER2 (101444462); acid ceramidase: ASAH1 (101437929); neutral ceramidase: ASAH2 (101445346).

[Lactosylceramide biosynthesis (module M00066, complete in this genome)]
(1) N-Acylsphingosine => Glucosylceramide. UDP-glucose + N-Acylsphingosine <=> UDP + Glucosylceramide (R01497, EC 2.4.1.80). Catalysed by ceramide glucosyltransferase: UGCG (101413927).
(2) Glucosylceramide => Lactosylceramide. Glucosylceramide + UDP-alpha-D-galactose <=> Lactosylceramide + UDP (R03354, EC 2.4.1.274). Catalysed by beta-1,4-galactosyltransferase 6: B4GALT6 (101424789); beta-1,4-galactosyltransferase 5: B4GALT5 (101447257).

[Sphingosine degradation (module M00100, complete in this genome)]
(1) Sphingosine => Sphingosine 1-phosphate. Sphingosine + ATP <=> Sphingosine 1-phosphate + ADP (R01926, EC 2.7.1.91). Catalysed by sphingosine kinase: SPHK1 (101424126), SPHK2 (101446304).
(2) Sphingosine 1-phosphate => Ethanolamine phosphate. Sphingosine 1-phosphate <=> Ethanolamine phosphate + Hexadecenal (R06516, EC 4.1.2.27). Catalysed by sphinganine-1-phosphate aldolase: SGPL1 (101414030).

[Sulfoglycolipids biosynthesis, ceramide/1-alkyl-2-acylglycerol => sulfatide/seminolipid (module M00067, complete in this genome)]
(1) N-Acylsphingosine => Galactosylceramide. UDP-alpha-D-galactose + N-Acylsphingosine <=> UDP + Galactosylceramide (R01500, EC 2.4.1.47). Catalysed by ceramide galactosyltransferase: UGT8 (101410626).
(2) Galactosylceramide => Sulfatide. 3'-Phosphoadenylyl sulfate + Galactosylceramide <=> Adenosine 3',5'-bisphosphate + Sulfatide (R04017, EC 2.8.2.11). Catalysed by galactosylceramide sulfotransferase: GAL3ST1 (101413110).
(3) New starting compound: 1-Alkyl-2-acylglycerol => Galactosyl-1-alkyl-2-acylglycerol. 1-Alkyl-2-acylglycerol + UDP-alpha-D-galactose <=> Galactosyl-1-alkyl-2-acylglycerol + UDP (R10804, EC 2.4.1.47). Catalysed by ceramide galactosyltransferase: UGT8.
(4) Galactosyl-1-alkyl-2-acylglycerol => Seminolipid. 3'-Phosphoadenylyl sulfate + Galactosyl-1-alkyl-2-acylglycerol <=> Adenosine 3',5'-bisphosphate + Seminolipid (R10805, EC 2.8.2.11). Catalysed by galactosylceramide sulfotransferase: GAL3ST1.

[Further reactions]
Dihydroceramide => Sphinganine. Dihydroceramide + H2O <=> Fatty acid + Sphinganine (R06518, EC 3.5.1.23). Catalysed by dihydroceramidase: ACER3 (101442057); acid ceramidase: ASAH1; neutral ceramidase: ASAH2.
Sphinganine => Sphinganine 1-phosphate. ATP + Sphinganine <=> ADP + Sphinganine 1-phosphate (R02976, EC 2.7.1.91). Catalysed by sphingosine kinase: SPHK1, SPHK2.
Sphinganine 1-phosphate => Ethanolamine phosphate. Sphinganine 1-phosphate <=> Ethanolamine phosphate + Hexadecanal (R02464, EC 4.1.2.27). Catalysed by sphinganine-1-phosphate aldolase: SGPL1.
Sphinganine 1-phosphate => Sphinganine. Sphinganine 1-phosphate + H2O <=> Sphinganine + Orthophosphate (R06520, EC 3.1.3.4). Catalysed by phospholipid phosphatase: PLPP3 (101431083), PLPP2 (101438156), 101439928, PLPP1 (101440125); sphingosine-1-phosphate phosphatase 1: SGPP1 (101413948); sphingosine-1-phosphate phosphotase 2: SGPP2 (101419582).
Phytoceramide => Phytosphingosine. Phytoceramide + H2O <=> Fatty acid + Phytosphingosine (R06528, EC 3.5.1.23). Catalysed by acid ceramidase: ASAH1; neutral ceramidase: ASAH2.
N-Acylsphingosine => Ceramide 1-phosphate. ATP + N-Acylsphingosine <=> ADP + Ceramide 1-phosphate (R01495, EC 2.7.1.138). Catalysed by ceramide kinase: CERK (101413619).
Ceramide 1-phosphate => N-Acylsphingosine. Ceramide 1-phosphate + H2O <=> N-Acylsphingosine + Orthophosphate (R06522, EC 3.1.3.4). Catalysed by phospholipid phosphatase: PLPP3, PLPP2, 101439928, PLPP1; sphingosine-1-phosphate phosphatase 1: SGPP1; sphingosine-1-phosphate phosphotase 2: SGPP2.
Galactosylceramide => N-Acylsphingosine. Galactosylceramide + H2O <=> D-Galactose + N-Acylsphingosine (R03617, EC 3.2.1.46). Catalysed by galactosylceramidase: GALC (101417864).
Sphingomyelin => N-Acylsphingosine. Sphingomyelin + H2O <=> N-Acylsphingosine + Choline phosphate (R02541, EC 3.1.4.12). Catalysed by sphingomyelin phosphodiesterase: SMPD1 (101442385); sphingomyelin phosphodiesterase 2: SMPD2 (101412845); sphingomyelin phosphodiesterase 3: SMPD3 (101421967); sphingomyelin phosphodiesterase 4: SMPD4 (101424651); ectonucleotide pyrophosphatase/phosphodiesterase family member 7: ENPP7 (101411175), 101416573.
N-Acylsphingosine <=> Sphingomyelin. N-Acylsphingosine + Phosphatidylcholine <=> Sphingomyelin + 1,2-Diacyl-sn-glycerol (R08969, EC 2.7.8.27). Catalysed by sphingomyelin synthase / ceramide phosphoethanolamine synthase / phosphatidylethanolamine phospholipase C: SGMS2 (101430061), SGMS1 (101441610).
N-Acylsphingosine => Ceramide phosphoethanolamine. Phosphatidylethanolamine + N-Acylsphingosine <=> Ceramide phosphoethanolamine + 1,2-Diacyl-sn-glycerol (R13541, EC 2.7.8.48). Catalysed by sphingomyelin synthase / ceramide phosphoethanolamine synthase / phosphatidylethanolamine phospholipase C: SGMS2, SGMS1; ceramide phosphoethanolamine synthase / phosphatidylethanolamine phospholipase C: SAMD8 (101445332).
Digalactosylceramide => Galactosylceramide. Digalactosylceramide + H2O <=> Galactosylceramide + D-Galactose (R04019, EC 3.2.1.22). Catalysed by alpha-galactosidase: GLA (101426440).
Sulfatide => Galactosylceramide. Sulfatide + H2O <=> Galactosylceramide + Sulfate (R04856, EC 3.1.6.8). Catalysed by arylsulfatase A: ARSA (101438237).
Digalactosylceramide => Digalactosylceramide sulfate. 3'-Phosphoadenylyl sulfate + Digalactosylceramide <=> Adenosine 3',5'-bisphosphate + Digalactosylceramide sulfate (R05105, EC 2.8.2.11). Catalysed by galactosylceramide sulfotransferase: GAL3ST1.
Sphingosine => N-Acylsphingosine. Acyl-CoA + Sphingosine <=> CoA + N-Acylsphingosine (R01496, EC 2.3.1.291, 2.3.1.297, 2.3.1.298). Catalysed by sphingoid base N-palmitoyltransferase: CERS5, CERS6; very-long-chain ceramide synthase: CERS4, CERS2; very-long-chain ceramide synthase / ultra-long-chain ceramide synthase: CERS3.
Sphingosine => Psychosine. UDP-alpha-D-galactose + Sphingosine <=> UDP + Psychosine (R01928, EC 2.4.1.47). Catalysed by ceramide galactosyltransferase: UGT8.
Psychosine => Sphingosine. Psychosine + H2O <=> D-Galactose + Sphingosine (R13179, EC 3.2.1.46). Catalysed by galactosylceramidase: GALC.
Glucosylceramide => N-Acylsphingosine. Glucosylceramide + H2O <=> D-Glucose + N-Acylsphingosine (R01498, EC 3.2.1.45). Catalysed by glucosylceramidase: GBA1 (101424679); non-lysosomal glucosylceramidase: GBA2 (101433415).
Lactosylceramide => Glucosylceramide. Lactosylceramide + H2O <=> Glucosylceramide + D-Galactose (R03355, EC 3.2.1.23). Catalysed by beta-galactosidase: GLB1 (101413888).
Lactosylceramide => Lactosylceramide sulfate. 3'-Phosphoadenylyl sulfate + Lactosylceramide <=> Adenosine 3',5'-bisphosphate + Lactosylceramide sulfate (R12960, EC 2.8.2.11). Catalysed by galactosylceramide sulfotransferase: GAL3ST1.
Lactosylceramide sulfate => Lactosylceramide. Lactosylceramide sulfate + H2O <=> Lactosylceramide + Sulfate (R12961, EC 3.1.6.8). Catalysed by arylsulfatase A: ARSA.
Lactosylceramide sulfate => Gangliotriaosylceramide-II3 sulfate. UDP-N-acetyl-D-galactosamine + Lactosylceramide sulfate <=> UDP + Gangliotriaosylceramide-II3 sulfate (R12962, EC 2.4.1.92). Catalysed by (N-Acetylneuraminyl)-galactosylglucosylceramide N-acetylgalactosaminyltransferase: B4GALNT1 (101433475).
Gangliotriaosylceramide-II3 sulfate => Lactosylceramide sulfate. Gangliotriaosylceramide-II3 sulfate + H2O <=> Lactosylceramide sulfate + N-Acetyl-D-galactosamine (R12963, EC 3.2.1.52). Catalysed by hexosaminidase: HEXB (101414413), HEXA (101433892).
Sphingosine 1-phosphate => Sphingosine. Sphingosine 1-phosphate + H2O <=> Sphingosine + Orthophosphate (R06521, EC 3.1.3.4). Catalysed by phospholipid phosphatase: PLPP3, PLPP2, 101439928, PLPP1; sphingosine-1-phosphate phosphatase 1: SGPP1; sphingosine-1-phosphate phosphotase 2: SGPP2.
GM4 => Galactosylceramide. Galactosylceramide + N-Acetylneuraminate <=> GM4 + H2O (R04018, EC 3.2.1.18). Catalysed by sialidase-1: NEU1 (101420743); sialidase-2/3/4: NEU4 (101433789), NEU3 (101441355).
Globoside => alpha-D-Galactosyl-(1->4)-beta-D-galactosyl-(1->4)-beta-D-glucosyl-(1<->1)-ceramide. alpha-D-Galactosyl-(1->4)-beta-D-galactosyl-(1->4)-beta-D-glucosyl-(1<->1)-ceramide + N-Acetyl-D-galactosamine <=> Globoside + H2O (R04184, EC 3.2.1.52). Catalysed by hexosaminidase: HEXB, HEXA.
alpha-D-Galactosyl-(1->4)-beta-D-galactosyl-(1->4)-beta-D-glucosyl-(1<->1)-ceramide => Lactosylceramide. alpha-D-Galactosyl-(1->4)-beta-D-galactosyl-(1->4)-beta-D-glucosyl-(1<->1)-ceramide + H2O <=> D-Galactose + Lactosylceramide (R03618, EC 3.2.1.22). Catalysed by alpha-galactosidase: GLA.
D-Galactosyl-N-acetyl-D-galactosaminyl-(N-acetylneuraminyl)-D-galactosyl-D-glucosylceramide => N-Acetyl-D-galactosaminyl-(N-acetylneuraminyl)-D-galactosyl-D-glucosylceramide. D-Galactosyl-N-acetyl-D-galactosaminyl-(N-acetylneuraminyl)-D-galactosyl-D-glucosylceramide + H2O <=> N-Acetyl-D-galactosaminyl-(N-acetylneuraminyl)-D-galactosyl-D-glucosylceramide + D-Galactose (R04633, EC 3.2.1.23). Catalysed by beta-galactosidase: GLB1.
N-Acetyl-D-galactosaminyl-(N-acetylneuraminyl)-D-galactosyl-D-glucosylceramide => GM3. N-Acetyl-D-galactosaminyl-(N-acetylneuraminyl)-D-galactosyl-D-glucosylceramide + H2O <=> GM3 + N-Acetyl-D-galactosamine (R04586, EC 3.2.1.52). Catalysed by hexosaminidase: HEXB, HEXA.
GM3 => Lactosylceramide. Lactosylceramide + N-Acetylneuraminate <=> GM3 + H2O (R03491, EC 3.2.1.18). Catalysed by sialidase-1: NEU1; sialidase-2/3/4: NEU4, NEU3.
GA1 => GA2. GA1 + H2O <=> GA2 + D-Galactose (R05112, EC 3.2.1.23). Catalysed by beta-galactosidase: GLB1.
GA2 => Lactosylceramide. GA2 + H2O <=> Lactosylceramide + N-Acetyl-D-galactosamine (R03492, EC 3.2.1.52). Catalysed by hexosaminidase: HEXB, HEXA.
D-Glucosylsphingosine => Sphingosine. D-Glucosylsphingosine + H2O <=> D-Glucose + Sphingosine (R13178, EC 3.2.1.45). Catalysed by glucosylceramidase: GBA1; non-lysosomal glucosylceramidase: GBA2.

[Other genes on the map]
PSAP (101415791): prosaposin isoform X1 [K12382]
101421947: saposin [K12382]
GM2A (101445719): ganglioside GM2 activator [K12383]

[Modules complete in this genome]
Lactosylceramide biosynthesis (M00066)
Sphingosine biosynthesis (M00099)
Sphingosine degradation (M00100)
Sulfoglycolipids biosynthesis, ceramide/1-alkyl-2-acylglycerol => sulfatide/seminolipid (M00067)
Ceramide biosynthesis (M00094)
